Pantothenate and CoA biosynthesis - Salvelinus fontinalis (brook trout)
KEGG pathway sfon00770
Organism: Salvelinus fontinalis (brook trout) (Eukaryotes > Animals > Fishes > other Teleostei)
Derived from the reference map by orthology, which does not show that the pathway is active here.
Class: Metabolism > Metabolism of cofactors and vitamins

## Coenzyme A biosynthesis, pantothenate => CoA (module M00120, complete in this genome)
(1) Pantothenate => D-4'-Phosphopantothenate. ATP + Pantothenate <=> ADP + D-4'-Phosphopantothenate (R03018, EC 2.7.1.33). Catalysed by type II pantothenate kinase: pank1a (129814191), 129828567, 129829133, pank1b (129829881).
(2) D-4'-Phosphopantothenate => (R)-4'-Phosphopantothenoyl-L-cysteine. ATP + D-4'-Phosphopantothenate + L-Cysteine <=> AMP + Diphosphate + (R)-4'-Phosphopantothenoyl-L-cysteine (R04230, EC 6.3.2.51). Catalysed by phosphopantothenate---cysteine ligase (ATP): ppcs (129814976).
(3) (R)-4'-Phosphopantothenoyl-L-cysteine => Pantetheine 4'-phosphate. (R)-4'-Phosphopantothenoyl-L-cysteine <=> Pantetheine 4'-phosphate + CO2 (R03269, EC 4.1.1.36). Catalysed by phosphopantothenoylcysteine decarboxylase: ppcdc (129841828).
(4) Pantetheine 4'-phosphate <=> Dephospho-CoA. ATP + Pantetheine 4'-phosphate <=> Diphosphate + Dephospho-CoA (R03035, EC 2.7.7.3). Catalysed by phosphopantetheine adenylyltransferase / dephospho-CoA kinase: coasy (129855140).
(5) Dephospho-CoA => CoA. ATP + Dephospho-CoA <=> ADP + CoA (R00130, EC 2.7.1.24). Catalysed by dephospho-CoA kinase: dcakd (129855104); phosphopantetheine adenylyltransferase / dephospho-CoA kinase: coasy.

## Pyrimidine degradation, uracil => beta-alanine, thymine => 3-aminoisobutanoate (module M00046, complete in this genome)
(1) Uracil <=> 5,6-Dihydrouracil. 5,6-Dihydrouracil + NADP+ <=> Uracil + NADPH + H+ (R00978, EC 1.3.1.2). Catalysed by dihydropyrimidine dehydrogenase (NADP+): dpydb (129814257), 129822899.
(2) 5,6-Dihydrouracil => 3-Ureidopropionate. 5,6-Dihydrouracil + H2O <=> 3-Ureidopropionate (R02269, EC 3.5.2.2). Catalysed by dihydropyrimidinase: dpys (129837308).
(3) 3-Ureidopropionate => beta-Alanine. 3-Ureidopropionate + H2O <=> beta-Alanine + CO2 + Ammonia (R00905, EC 3.5.1.6). Catalysed by beta-ureidopropionase: upb1 (129826162).
(4) New starting compound: Thymine => (R)-5,6-Dihydrothymine. (R)-5,6-Dihydrothymine + NADP+ <=> Thymine + NADPH + H+ (R01415, EC 1.3.1.2). Catalysed by dihydropyrimidine dehydrogenase (NADP+): dpydb, 129822899.
(5) (R)-5,6-Dihydrothymine => (R)-3-Ureidoisobutyrate. (R)-5,6-Dihydrothymine + H2O <=> (R)-3-Ureidoisobutyrate (R03055, EC 3.5.2.2). Catalysed by dihydropyrimidinase: dpys.
(6) (R)-3-Ureidoisobutyrate => (R)-3-Amino-2-methylpropanoate. (R)-3-Ureidoisobutyrate + H2O <=> (R)-3-Amino-2-methylpropanoate + CO2 + Ammonia (R04666, EC 3.5.1.6). Catalysed by beta-ureidopropionase: upb1.

## Further reactions
- L-Valine <=> 3-Methyl-2-oxobutanoic acid. L-Valine + 2-Oxoglutarate <=> 3-Methyl-2-oxobutanoic acid + L-Glutamate (R01214, EC 2.6.1.42). Catalysed by branched-chain amino acid aminotransferase: 129825142, 129833457, bcat1 (129838488).
- L-Aspartate => beta-Alanine. L-Aspartate <=> beta-Alanine + CO2 (R00489, EC 4.1.1.11). Catalysed by sulfinoalanine decarboxylase / aspartate 1-decarboxylase: 129836168, 129853073.
- 3-Aminopropanal => beta-Alanine. 3-Aminopropanal + NAD+ + H2O <=> beta-Alanine + NADH + H+ (R00904, EC 1.2.1.3). Catalysed by aldehyde dehydrogenase (NAD+): 129822398, 129822399, aldh16a1 (129823531), 129827587, 129831638, 129837367, 129857315, aldh3a2b (129868800).
- Pantetheine 4'-phosphate <=> Dephospho-CoA. Dephospho-CoA + H2O <=> Pantetheine 4'-phosphate + AMP (R03036, EC 3.6.1.9). Catalysed by ectonucleotide pyrophosphatase/phosphodiesterase family member 1/3: enpp1 (129817661), 129819777, 129824824.
- CoA + Apo-[acyl-carrier protein] => Acyl-carrier protein + Adenosine 3',5'-bisphosphate. CoA + Apo-[acyl-carrier protein] <=> Adenosine 3',5'-bisphosphate + Acyl-carrier protein (R01625, EC 2.7.8.-). Catalysed by 4'-phosphopantetheinyl transferase: aasdhppt (129832556).
- Pantetheine => Pantetheine 4'-phosphate. ATP + Pantetheine <=> ADP + Pantetheine 4'-phosphate (R02971, EC 2.7.1.33). Catalysed by type II pantothenate kinase: pank1a, 129828567, 129829133, pank1b.
- N-((R)-Pantothenoyl)-L-cysteine => (R)-4'-Phosphopantothenoyl-L-cysteine. ATP + N-((R)-Pantothenoyl)-L-cysteine <=> ADP + (R)-4'-Phosphopantothenoyl-L-cysteine (R04391, EC 2.7.1.33). Catalysed by type II pantothenate kinase: pank1a, 129828567, 129829133, pank1b.

## Modules complete in this genome
- Pyrimidine degradation, uracil => beta-alanine, thymine => 3-aminoisobutanoate (M00046)
- Coenzyme A biosynthesis, pantothenate => CoA (M00120)
